Gut microbiome atlas model msp_1279: Fatty Acid Degradation
Organism: unclassified Ruminococcaceae (metagenomic species pangenome msp_1279)
10 reactions.
The model file names no subsystems; reactions are grouped by the subsystem or pathway that their identifiers have in BiGG, VMH, KEGG or MetaCyc, so a group may be only a fragment of its pathway.

1. Palmitoyl-CoA:oxygen 2-oxidoreductase (rxn00946), EC 1.3.3.6, 1.3.99.3, 1.3.99.13, 1.3.99.-
   FADH2 + (2E)-Hexadecenoyl-CoA => FAD + Palmitoyl-CoA  (cytosol)

2. (S)-3-Hydroxybutanoyl-CoA hydro-lyase (rxn02167), EC 4.2.1.17
   (S)-3-Hydroxybutyryl-CoA <=> H2O + Crotonyl-CoA  (cytosol)

3. Butanoyl-CoA:oxygen 2-oxidoreductase (rxn00872), EC 1.3.3.6, 1.3.99.2, 1.3.99.3, 1.3.99.-
   Crotonyl-CoA + FADH2 => FAD + Butyryl-CoA  (cytosol)

4. Octanoyl-CoA:oxygen 2-oxidoreductase (rxn02679), EC 1.3.3.6, 1.3.99.3, 1.3.99.13, 1.3.99.-
   FADH2 + (2E)-Octenoyl-CoA => FAD + Octanoyl-CoA  (cytosol)

5. Lauroyl-CoA:(acceptor) 2,3-oxidoreductase (rxn02720), EC 1.3.3.6, 1.3.99.3, 1.3.99.13, 1.3.99.-
   FADH2 + (2E)-Dodecenoyl-CoA => FAD + Lauroyl-CoA  (cytosol)

6. Tetradecanoyl-CoA:(acceptor) 2,3-oxidoreductase (rxn02803), EC 1.3.3.6, 1.3.99.3, 1.3.99.13, 1.3.99.-
   FADH2 + (2E)-Tetradecenoyl-CoA => FAD + Myristoyl-CoA  (cytosol)

7. Hexanoyl-CoA:(acceptor) 2,3-oxidoreductase (rxn03251), EC 1.3.3.6, 1.3.99.2, 1.3.99.3, 1.3.99.13, 1.3.99.-
   FADH2 + (2E)-Hexenoyl-CoA => FAD + Hexanoyl-CoA  (cytosol)

8. Decanoyl-CoA:(acceptor) 2,3-oxidoreductase (rxn03253), EC 1.3.3.6, 1.3.99.3, 1.3.99.13, 1.3.99.-
   FADH2 + (2E)-Decenoyl-CoA => FAD + Decanoyl-CoA  (cytosol)

9. primary_alcohol:NAD+ oxidoreductase (rxn05871), EC 1.1.1.1, 1.1.1.71
   NADH + H+ + RCHO => NAD + 1-Alcohol  (cytosol)

10. Rubredoxin:NAD+ oxidoreductase (rxn06071), EC 1.18.1.1, 1.18.1.4
   NAD + Reduced rubredoxin <=> NADH + H+ + Oxidized rubredoxin  (cytosol)